Spermidine biosynthesis in Rheinheimera salexigens

Class: Amine and polyamine biosynthesis. Proteins placed by automatic annotation (unreviewed entries).

Sub-pathway: spermidine from putrescine
Step 1 of 1: spermidine synthase (EC 2.5.1.16). Genes: speE (BI198_01890, A0A1E7Q2S4)
  S-adenosyl 3-(methylsulfanyl)propylamine + putrescine = S-methyl-5'-thioadenosine + spermidine + H(+) [RHEA:12721]
